Clusters of the STRING functional association network
Organism: Microbacterium oxydans
Each line gives the genes, then the name.

rnhA, KJL31075.1, KJL31076.1, prtS, pip, KJL27745.1, KJL27746.1 -> Mixed, incl. Secreted, and RNA-DNA hybrid ribonuclease activity
KJL30512.1, KJL30513.1, KJL30514.1, KJL28655.1, KJL28656.1, KJL28657.1 -> Mixed, incl. Steroid biosynthesis, and Phosphomannomutase activity
rsmG, KJL29984.1, misCA, yidD, rnpA -> Protein carrier chaperone, and RNA 5-end processing
azoR_1, KJL33824.1, KJL32007.1, KJL32008.1, KJL32009.1, KJL32010.1, KJL32011.1, KJL32012.1, KJL32013.1, KJL32014.1, acrR, bmr3_6, KJL29904.1, nlhH_2, tmk_1, rihA_2, mngR, rbsK_3, KJL29485.1, KJL29486.1, KJL29487.1, KJL29488.1, KJL29489.1, stp_4, KJL29491.1, pknK, KJL29493.1, KJL29494.1, eccCa1_1, KJL29496.1, KJL29497.1, KJL29498.1, KJL29499.1, KJL29500.1, KJL29501.1, KJL29502.1, KJL29503.1, KJL29504.1, KJL29505.1, KJL29506.1, KJL29507.1, KJL29508.1, KJL29509.1, KJL29510.1, spk1, KJL28503.1, KJL28504.1, KJL28505.1 -> Mostly uncharacterized, incl. Von Willebrand factor (vWF) type A domain, and ATPase family associated with various cellular activities (AAA)
rihA_2, mngR, rbsK_3, KJL29485.1, KJL29486.1, KJL29487.1, KJL29488.1, KJL29489.1, stp_4, KJL29491.1, pknK, KJL29493.1, KJL29494.1, eccCa1_1, KJL29496.1, KJL29497.1, KJL29498.1, KJL29499.1, KJL29500.1, KJL29501.1, KJL29502.1, KJL29503.1, KJL29504.1, KJL29505.1, KJL29506.1, KJL29507.1, KJL29508.1, KJL29509.1, KJL29510.1, spk1 -> Mostly uncharacterized, incl. RDD family, and Tuberculosis
KJL29485.1, KJL29486.1, KJL29487.1, KJL29488.1, KJL29489.1, stp_4, KJL29491.1, pknK, KJL29493.1, KJL29494.1, eccCa1_1, KJL29496.1, KJL29497.1, KJL29498.1, KJL29499.1, KJL29500.1, spk1 -> Mixed, incl. RDD family, and Protein serine kinase activity
KJL29485.1, KJL29486.1, KJL29487.1, KJL29488.1, KJL29489.1, stp_4, KJL29491.1, pknK, KJL29493.1, KJL29494.1 -> Mixed, incl. RDD family, and Fibronectin type III
KJL29485.1, KJL29487.1, KJL29488.1, KJL29491.1, KJL29493.1 -> Mixed, incl. Fibronectin type III, and Protein of unknown function DUF58
KJL29496.1, KJL29497.1, KJL29498.1, KJL29499.1, KJL29500.1 -> Uncharacterized
KJL29501.1, KJL29502.1, KJL29503.1, KJL29504.1, KJL29505.1, KJL29506.1, KJL29507.1, KJL29508.1, KJL29509.1, KJL29510.1 -> Mixed, incl. Tuberculosis, and Coiled coil
KJL29503.1, KJL29504.1, KJL29505.1, KJL29506.1, KJL29507.1 -> Mixed, incl. Proteins of 100 residues with WXG, and Coiled coil
azoR_1, KJL33824.1, KJL32007.1, KJL32008.1, KJL32009.1, KJL32010.1, KJL32011.1, KJL32012.1, KJL32013.1, KJL32014.1, acrR -> Mixed, incl. Von Willebrand factor (vWF) type A domain, and Flavodoxin-like fold
KJL32008.1, KJL32009.1, KJL32010.1, KJL32011.1, KJL32012.1 -> Von Willebrand factor (vWF) type A domain, and Translation initiation factor activity
tipA, KJL33608.1, KJL33609.1, KJL33610.1, yqjI_1, KJL31565.1, KJL31566.1, KJL31567.1, KJL29854.1, KJL29856.1, ydfG_2, KJL29858.1, KJL29859.1, ltaE, KJL29861.1, estB_2, KJL29864.1, deaD_1, cysZ, nei1_1, dapH_1, KJL29656.1, KJL29658.1, yajR, KJL28992.1, rutD_3, KJL28243.1, KJL28473.1, KJL28474.1, KJL28475.1 -> Mostly uncharacterized, incl. Carboxysome, and Sulfate transport
tipA, KJL33608.1, KJL33609.1, KJL33610.1, yqjI_1, KJL29854.1, KJL29856.1, ydfG_2, KJL29858.1, KJL29859.1, ltaE, KJL29656.1, KJL29658.1, yajR, KJL28992.1, KJL28243.1 -> Mostly uncharacterized, incl. alanyl-tRNA aminoacylation, and Beta-eliminating lyase
KJL29856.1, ydfG_2, KJL29858.1, KJL29859.1, ltaE, KJL28243.1 -> Mixed, incl. alanyl-tRNA aminoacylation, and Beta-eliminating lyase
tipA, KJL33608.1, KJL33609.1, KJL33610.1, yqjI_1, KJL29658.1 -> Mixed, incl. MerR-type HTH domain, and Transcriptional regulator PadR-like family
KJL31565.1, KJL31566.1, KJL31567.1, KJL29861.1, estB_2, KJL29864.1, deaD_1, cysZ, nei1_1, dapH_1, rutD_3, KJL28473.1, KJL28474.1, KJL28475.1 -> Mostly uncharacterized, incl. Carboxysome, and Sulfate transport
KJL29864.1, deaD_1, cysZ, nei1_1, dapH_1, rutD_3 -> Mixed, incl. Carboxysome, and Sulfate transport
KJL31565.1, KJL31566.1, KJL31567.1, KJL29861.1, estB_2 -> Mixed, incl. Thioesterase superfamily, and NUDIX hydrolase-like domain superfamily
KJL30173.1, aqpZ2, plaP, KJL30176.1, sigD, hag, fliD, fliS, KJL27764.1, flgB, flgC, fliE, fliF, fliG, KJL27770.1, yscN, KJL27772.1, KJL27773.1, KJL27774.1, flgE, KJL27776.1, pomA, motB, fliM, fliN, KJL27781.1, fliP, fliQ, fliR, flhB, flhA_2, KJL27787.1, KJL27788.1, flgK, flgL, fliW, KJL27870.1, ycgF -> Flagellar assembly, and mRNA 5-UTR binding
sigD, hag, fliD, fliS, KJL27764.1, flgB, flgC, fliE, fliF, fliG, KJL27770.1, yscN, KJL27772.1, KJL27773.1, KJL27774.1, flgE, KJL27776.1, pomA, motB, fliM, fliN, KJL27781.1, fliP, fliQ, fliR, flhB, flhA_2, KJL27787.1, KJL27788.1, flgK, flgL, fliW -> Flagellar assembly
sigD, hag, fliD, fliS, flgB, flgC, fliE, fliF, fliG, KJL27770.1, yscN, KJL27772.1, KJL27773.1, KJL27774.1, flgE, KJL27776.1, pomA, motB, fliM, fliN, KJL27781.1, fliP, fliQ, fliR, flhB, flhA_2, flgK -> Flagellar assembly
fliD, fliS, flgB, flgC, fliE, fliF, fliG, KJL27770.1, yscN, KJL27774.1, flgE, pomA, motB, fliM, fliN, KJL27781.1, fliP, fliQ, fliR, flhB, flhA_2, flgK -> Flagellar assembly
fliD, fliS, flgB, flgC, fliE, fliF, fliG, KJL27770.1, yscN, KJL27774.1, flgE, pomA, motB, fliM, fliN, flgK -> Flagellar assembly
flgB, flgC, fliE, fliF, fliG, KJL27770.1, yscN, KJL27774.1, flgE, fliM, fliN -> Bacterial-type flagellum basal body, and ATPase-coupled ion transmembrane transporter activity
flgB, flgC, fliE, fliF, KJL27774.1 -> Bacterial-type flagellum basal body, rod, and Cytoskeletal motor activity
fliP, fliQ, fliR, flhB, flhA_2 -> Bacterial-type flagellum assembly, and Protein secretion
apt, KJL27887.1, KJL27888.1, ruvC, ruvA, ruvB, KJL27892.1, secD_2, secF, relA, xerC_2, KJL28059.1, comM, KJL28061.1, KJL28062.1, rnhB, lepB_2, pyrE_2 -> Mixed, incl. DNA recombination, and Protein-export membrane protein SecD/SecF, bacterial
KJL33626.1, KJL33627.1, nudL, KJL33110.1, KJL33111.1, kstR, lvr_1, KJL33114.1, KJL33115.1, KJL33117.1, KJL31552.1, KJL30552.1, mprA_1, KJL30554.1, KJL30483.1, KJL30484.1, zitB, KJL30488.1, KJL30489.1, KJL29712.1, KJL29713.1, yflN, KJL29902.1, KJL28808.1, KJL28123.1, KJL28124.1, KJL28125.1, yncA_2, ung, sdh_3, KJL28345.1 -> Mostly uncharacterized, incl. Tetracyclin repressor-like, C-terminal domain, and N-acetyltransferase activity
KJL33110.1, KJL33111.1, kstR, lvr_1, KJL33114.1, KJL33115.1, KJL30552.1, mprA_1, KJL30554.1, KJL30483.1, KJL30484.1, zitB, KJL30488.1, KJL30489.1, KJL28808.1, KJL28123.1, KJL28124.1, KJL28125.1, yncA_2, ung, sdh_3, KJL28345.1 -> Mostly uncharacterized, incl. Tetracyclin repressor-like, C-terminal domain, and Helix_turn_helix multiple antibiotic resistance protein
KJL33110.1, KJL33111.1, kstR, lvr_1, KJL33114.1, KJL33115.1, KJL30488.1, KJL30489.1, yncA_2, ung, sdh_3, KJL28345.1 -> Mixed, incl. Tetracyclin repressor-like, C-terminal domain, and Response to herbicide
KJL33110.1, KJL33111.1, kstR, lvr_1, KJL33114.1, KJL33115.1, KJL30488.1 -> Mixed, incl. Tetracyclin repressor-like, C-terminal domain, and 2-5 RNA ligase superfamily
KJL28059.1, comM, KJL28061.1, KJL28062.1, rnhB, lepB_2 -> Mixed, incl. Subunit ChlI of Mg-chelatase, and RNA-DNA hybrid ribonuclease activity
KJL30483.1, KJL30484.1, zitB, KJL28123.1, KJL28124.1, KJL28125.1 -> Mixed, incl. Proton-coupled zinc antiporter SLC30A9, and Acetyltransferase (GNAT) domain
KJL33117.1, KJL31552.1, KJL29712.1, KJL29713.1, yflN, KJL29902.1 -> Mixed, incl. Metallo-beta-lactamase, and Acetyltransferase (GNAT) domain
KJL33097.1, KJL33098.1, KJL33099.1, KJL33100.1, nlhH_1, KJL32006.1, KJL31140.1, KJL31141.1, ttgR_2, actIII_2, KJL30385.1, KJL30386.1, acuI, KJL30388.1, KJL30438.1, KJL30439.1, KJL30440.1, KJL29600.1, ppsC_1, slmA, acr1_2, KJL27798.1, ddc_2, KJL27886.1, KJL27960.1, KJL27961.1, uvrA_3, KJL27963.1, soxS, KJL27965.1 -> Mostly uncharacterized, incl. L-methylmalonyl-CoA metabolic process, and Biotin metabolism
nlhH_1, KJL32006.1, KJL31140.1, KJL31141.1, ttgR_2, actIII_2, KJL30385.1, KJL30386.1, acuI, KJL30388.1, KJL29600.1, ppsC_1, slmA, acr1_2, KJL27798.1 -> Mixed, incl. Biotin metabolism, and Alpha/beta hydrolase fold-3
nlhH_1, KJL32006.1, KJL31140.1, KJL31141.1, ppsC_1, slmA, acr1_2, KJL27798.1 -> Mixed, incl. Alpha/beta hydrolase fold-3, and MmyB-like transcription regulator ligand binding
KJL30385.1, KJL30386.1, acuI, KJL30388.1, KJL29600.1 -> Mixed, incl. Protein homotetramerization, and Dihydrofolate reductase activity
